CoA synthesis in Pasteurella caecimuris NM44 TS2 9
Subsystem of AGORA2 Pasteurella caecimuris NM44 TS2 9, a genome-scale metabolic model of Pasteurella caecimuris NM44 TS2 9, version 2.01. It holds 8 reactions and 5 genes.
Reactions are grouped by the subsystem they have in other AGORA2 strains.

1. acyl-carrier protein synthase (ACPS1), EC 2.7.8.7
   apoprotein + Coenzyme A -> acyl carrier protein + proton + adenosine 3,5-bismonophosphate(4-)  (cytoplasm)

2. 2 dehydropantoate 2 reductase (DPRr), EC 1.1.1.169
   2-Dehydropantoate + proton + Nicotinamide adenine dinucleotide phosphate - reduced <-> Nicotinamide adenine dinucleotide phosphate + (R)-Pantoate  (cytoplasm)
   Genes: Pasteurella_caecimuris_NM44_TS2_9__.RAST.CDS.2438

3. Pantothenate Kinase (PNTK), EC 2.7.1.33
   ATP + (R)-Pantothenate -> D-4-Phosphopantothenate + ADP + proton  (cytoplasm)
   Genes: Pasteurella_caecimuris_NM44_TS2_9__.RAST.CDS.1211

4. Phosphopantothenate-Cysteine Ligase (PPNCL3), EC 6.3.2.-, 6.3.2.5
   D-4-Phosphopantothenate + ATP + L-cysteine -> N-((R)-4-Phosphopantothenoyl)-L-cysteine + AMP + proton + Diphosphate  (cytoplasm)
   Genes: Pasteurella_caecimuris_NM44_TS2_9__.RAST.CDS.2024

5. Phosphopantothenoylcysteine Decarboxylase (PPCDC), EC 4.1.1.36
   N-((R)-4-Phosphopantothenoyl)-L-cysteine + proton -> Carbon dioxide + Pantetheine 4-phosphate  (cytoplasm)
   Genes: Pasteurella_caecimuris_NM44_TS2_9__.RAST.CDS.2024 and Pasteurella_caecimuris_NM44_TS2_9__.RAST.CDS.2024

6. Phosphopantetheine Adenylyltransferase (Ec 2.7.7.3) (PTPAT)
   ATP + proton + Pantetheine 4-phosphate -> Dephospho-CoA + Diphosphate  (cytoplasm)
   Genes: Pasteurella_caecimuris_NM44_TS2_9__.RAST.CDS.336

7. Dephospho Coenzyme A Kinase (DPCOAK), EC 2.7.1.24
   ATP + Dephospho-CoA -> ADP + Coenzyme A + proton  (cytoplasm)
   Genes: Pasteurella_caecimuris_NM44_TS2_9__.RAST.CDS.2054

8. (R)-4-Phosphopantothenate:L-Cysteine Ligase Ec:6.3.2.5 (r0671)
   D-4-Phosphopantothenate + CTP + L-cysteine -> N-((R)-4-Phosphopantothenoyl)-L-cysteine + CMP + proton + Diphosphate  (cytoplasm)
   Genes: Pasteurella_caecimuris_NM44_TS2_9__.RAST.CDS.2024